Lipoprotein biosynthesis (diacylglyceryl transfer) in Moraxella caviae

Class: Protein modification. Proteins placed by automatic annotation (unreviewed entries).

Member: phosphatidylglycerol--prolipoprotein diacylglyceryl transferase (EC 2.5.1.145). Genes: lgt (B0181_03150, A0A1T0A6U7)
  L-cysteinyl-[prolipoprotein] + a 1,2-diacyl-sn-glycero-3-phospho-(1'-sn-glycerol) = an S-1,2-diacyl-sn-glyceryl-L-cysteinyl-[prolipoprotein] + sn-glycerol 1-phosphate + H(+) [RHEA:56712]
